Solute transport > carrier-mediated transport > APC superfamily > AAAP family > solute transporter (AAAP)
Selaginella moellendorffii, MapMan bin assignment (PLAZA 5.0)

Identifier: 24.2.3.4.7
Parent bin: Solute transport > carrier-mediated transport > APC superfamily > AAAP family

Genes assigned to this bin (12):
- SMO140G0058
- SMO165G0088
- SMO199G0046
- SMO334G0096
- SMO356G0129
- SMO356G0567
- SMO358G0427
- SMO361G0019
- SMO361G0095
- SMO361G0374
- SMO364G0622
- SMO367G1032
